Organism: Cucumis sativus L.
Source: MapMan bin assignment (PLAZA 5.0)

Genes assigned to this bin (4):
CsaV3_4G009360, CsaV3_5G024260, CsaV3_4G028660, CsaV3_1G022910

MapMan bin: Vesicle trafficking > Golgi-ER retrograde trafficking > protein cargo receptor activities > cargo receptor (ERV-A)
Identifier: 22.2.2.1
Parent bin: Vesicle trafficking > Golgi-ER retrograde trafficking > protein cargo receptor activities
